# Pentose and glucuronate interconversions - Serratia odorifera
KEGG pathway sof00040
Organism: Serratia odorifera (Prokaryotes > Bacteria > Enterobacteria > Serratia)
Derived from the reference map by orthology, which does not show that the pathway is active here.
Class: Metabolism > Carbohydrate metabolism

Glucuronate degradation, glucuronate => pyruvate + glyceraldehyde-3P (module M00061, complete in this genome)
(1) D-Glucuronate <=> D-Fructuronate (R01482, EC 5.3.1.12). Catalysed by glucuronate isomerase: uxaC (NCTC11214_02354).
(2) D-Fructuronate <=> D-Mannonate. D-Mannonate + NAD+ <=> D-Fructuronate + NADH + H+ (R02454, EC 1.1.1.57). Catalysed by fructuronate reductase: mtlK (NCTC11214_03098), por (NCTC11214_03481).
(3) D-Mannonate <=> 2-Dehydro-3-deoxy-D-gluconate. D-Mannonate <=> 2-Dehydro-3-deoxy-D-gluconate + H2O (R05606, EC 4.2.1.8). Catalysed by mannonate dehydratase: uxuA (NCTC11214_03482); mannonate dehydratase: rspA (NCTC11214_03101).
(4) 2-Dehydro-3-deoxy-D-gluconate <=> 2-Dehydro-3-deoxy-6-phospho-D-gluconate. ATP + 2-Dehydro-3-deoxy-D-gluconate <=> ADP + 2-Dehydro-3-deoxy-6-phospho-D-gluconate (R01541, EC 2.7.1.45). Catalysed by 2-dehydro-3-deoxygluconokinase: iolC_3 (NCTC11214_01472), ydjH (NCTC11214_01780).
(5) 2-Dehydro-3-deoxy-6-phospho-D-gluconate <=> Pyruvate + D-Glyceraldehyde 3-phosphate. 2-Dehydro-3-deoxy-6-phospho-D-gluconate <=> D-Glyceraldehyde 3-phosphate + Pyruvate (R05605, EC 4.1.2.14). Catalysed by 2-dehydro-3-deoxyphosphogluconate aldolase / (4S)-4-hydroxy-2-oxoglutarate aldolase: eda_1 (NCTC11214_02117), eda_2 (NCTC11214_04104); 2-dehydro-3-deoxy-phosphogluconate aldolase: NCTC11214_04111.

Further reactions
  UDP-glucose <=> UDP-glucuronate. UDP-glucose + H2O + 2 NAD+ <=> UDP-glucuronate + 2 NADH + 2 H+ (R00286, EC 1.1.1.22). Catalysed by UDPglucose 6-dehydrogenase: tuaD (NCTC11214_04177).
  D-Xylulose <=> D-Xylulose 5-phosphate. ATP + D-Xylulose <=> ADP + D-Xylulose 5-phosphate (R01639, EC 2.7.1.17). Catalysed by xylulokinase: xylB_1 (NCTC11214_01822).
  D-Glucose 1-phosphate => UDP-glucose. UTP + D-Glucose 1-phosphate <=> Diphosphate + UDP-glucose (R00289, EC 2.7.7.9). Catalysed by UTP--glucose-1-phosphate uridylyltransferase: galU_1 (NCTC11214_04176), galF (NCTC11214_05344), galU_2 (NCTC11214_05345).
  D-Galacturonate <=> D-Tagaturonate (R01983, EC 5.3.1.12). Catalysed by glucuronate isomerase: uxaC.
  D-Altronate => 2-Dehydro-3-deoxy-D-gluconate. D-Altronate <=> 2-Dehydro-3-deoxy-D-gluconate + H2O (R01540, EC 4.2.1.7). Catalysed by altronate hydrolase: garD_2 (NCTC11214_02355).
  L-Gulonate <=> D-Fructuronate. L-Gulonate + NAD+ <=> D-Fructuronate + NADH + H+ (R10848, EC 1.1.1.380). Catalysed by L-gulonate 5-dehydrogenase: gutB_2 (NCTC11214_03100).
  3-Dehydro-L-gulonate => 3-Dehydro-L-gulonate 6-phosphate. 3-Dehydro-L-gulonate + ATP <=> 3-Dehydro-L-gulonate 6-phosphate + ADP (R07127, EC 2.7.1.53). Catalysed by L-xylulokinase: lyx (NCTC11214_00888).
  L-Xylulose <=> L-Xylulose 5-phosphate. ATP + L-Xylulose <=> ADP + L-Xylulose 5-phosphate (R01901, EC 2.7.1.53). Catalysed by L-xylulokinase: lyx.
  L-Xylulose <=> L-Xylulose 1-phosphate. ATP + L-Xylulose <=> ADP + L-Xylulose 1-phosphate (R01902, EC 2.7.1.5). Catalysed by rhamnulokinase: rhaB (NCTC11214_05019).
  L-Xylulose 1-phosphate <=> Glycerone phosphate + Glycolaldehyde (R01785, EC 4.1.2.19). Catalysed by rhamnulose-1-phosphate aldolase: rhaD (NCTC11214_05017).
  D-Xylose <=> D-Xylulose (R01432, EC 5.3.1.5). Catalysed by xylose isomerase: xylA_1 (NCTC11214_01825), NCTC11214_04395, xylA_3 (NCTC11214_04396).
  Pectate => 4-(4-Deoxy-alpha-D-gluc-4-enuronosyl)-D-galacturonate. Pectate <=> 4-(4-Deoxy-alpha-D-gluc-4-enuronosyl)-D-galacturonate + Pectate (R02361, EC 4.2.2.9). Catalysed by pectate disaccharide-lyase: pelX_3 (NCTC11214_03558).
  4-(4-Deoxy-alpha-D-gluc-4-enuronosyl)-D-galacturonate => 5-Dehydro-4-deoxy-D-glucuronate. 4-(4-Deoxy-alpha-D-gluc-4-enuronosyl)-D-galacturonate <=> 2 5-Dehydro-4-deoxy-D-glucuronate (R04382, EC 4.2.2.6). Catalysed by oligogalacturonide lyase: NCTC11214_03554.
  5-Dehydro-4-deoxy-D-glucuronate <=> (4S)-4,6-Dihydroxy-2,5-dioxohexanoate (R04383, EC 5.3.1.17). Catalysed by 4-deoxy-L-threo-5-hexosulose-uronate ketol-isomerase: kduI (NCTC11214_04717).
  Digalacturonate => 4-Deoxy-L-threo-hex-4-enopyranuronate. Digalacturonate <=> 4-Deoxy-L-threo-hex-4-enopyranuronate + D-Galacturonate (R13198, EC 4.2.2.6). Catalysed by oligogalacturonide lyase: NCTC11214_03554.
  4-Deoxy-L-threo-hex-4-enopyranuronate <=> 5-Dehydro-4-deoxy-D-glucuronate (R13196, EC 4.2.99.25). Catalysed by unsaturated pyranuronate lyase: chrR (NCTC11214_04028).
  2-Dehydro-3-deoxy-D-gluconate <=> (4S)-4,6-Dihydroxy-2,5-dioxohexanoate. 2-Dehydro-3-deoxy-D-gluconate + NAD+ <=> (4S)-4,6-Dihydroxy-2,5-dioxohexanoate + NADH + H+ (R01542, EC 1.1.1.127). Catalysed by 2-dehydro-3-deoxy-D-gluconate 5-dehydrogenase: kduD_1 (NCTC11214_03560), kduD_2 (NCTC11214_04718).
  D-Ribulose 5-phosphate <=> D-Xylulose 5-phosphate (R01529, EC 5.1.3.1). Catalysed by ribulose-phosphate 3-epimerase: rpe (NCTC11214_01349).
  D-Ribulose <=> D-Ribulose 5-phosphate. ATP + D-Ribulose <=> ADP + D-Ribulose 5-phosphate (R01526, EC 2.7.1.16, 2.7.1.47). Catalysed by L-ribulokinase: araB_2 (NCTC11214_04555); D-ribulokinase: araB_1 (NCTC11214_01444).
  L-Arabinose <=> L-Ribulose (R01761, EC 5.3.1.4). Catalysed by L-arabinose isomerase: araA (NCTC11214_04556).
  L-Ribulose <=> L-Ribulose 5-phosphate. ATP + L-Ribulose <=> ADP + L-Ribulose 5-phosphate (R02439, EC 2.7.1.16). Catalysed by L-ribulokinase: araB_2.
  L-Ribulose 5-phosphate <=> L-Xylulose 5-phosphate (R03244, EC 5.1.3.22). Catalysed by L-ribulose-5-phosphate 3-epimerase: ulaE (NCTC11214_00887).
  L-Ribulose 5-phosphate <=> D-Xylulose 5-phosphate (R05850, EC 5.1.3.4). Catalysed by L-ribulose-5-phosphate 4-epimerase: sgbE (NCTC11214_00885), ulaF (NCTC11214_00886), araD (NCTC11214_04247).

Modules complete in this genome
  Glucuronate degradation, glucuronate => pyruvate + glyceraldehyde-3P (M00061)
